Organism: Medicago truncatula
Source: MapMan bin assignment (PLAZA 5.0)

Genes assigned to this bin (2):
- Medtr7g078760
- Medtr8g028680

MapMan bin: Protein homeostasis > proteolysis > metallopeptidase activities > M48 families > zinc metalloprotease (STE24)
Identifier: 19.4.5.5.2
Parent bin: Protein homeostasis > proteolysis > metallopeptidase activities > M48 families
